One subsystem of Path2Models BMID000000142517, a genome-scale metabolic model of Gorilla gorilla gorilla: 24 reactions and 53 genes.
The model assigns no subsystems; reactions are grouped by the KEGG pathway of their KEGG reaction, so a group may be only a fragment of its pathway. Arrows are two-way because the pipeline did not curate directions.

1. (S)-3-Hydroxybutanoyl-CoA hydro-lyase, EC 4.2.1.-, 4.2.1.116, 4.2.1.17, 4.2.1.55
   H2O + crotonoyl-CoA(4-) ⇌ (S)-3-hydroxybutanoyl-CoA(4-)  (intracellular)
   Genes: EHHADH or HADHA or ECHS1
   KEGG R03026

2. (S)-3-Hydroxybutanoyl-CoA:NAD+ oxidoreductase, EC 1.1.1.157, 1.1.1.211, 1.1.1.35
   H(+) + NADH(2-) + acetoacetyl-CoA(4-) ⇌ (S)-3-hydroxybutanoyl-CoA(4-) + NAD(+)  (intracellular)
   Genes: EHHADH or HADH
   KEGG R01975

3. 4-Trimethylammoniobutanal:NAD+ 1-oxidoreductase, EC 1.2.1.3, 1.2.1.47
   H2O + NAD(+) + 4-trimethylammoniobutanal ⇌ 2 H(+) + NADH(2-) + 4-(trimethylammonio)butanoate  (intracellular)
   Genes: ALDH9A1 or ALDH3A2 or ALDH1B1 or ALDH7A1 or ALDH2
   KEGG R03283

4. 4-Trimethylammoniobutanoate,2-oxoglutarate:oxygen oxidoreductase (3-hydroxylating), EC 1.14.11.1
   CO(2) + succinate(2-) + carnitine ⇌ 2-oxoglutarate + dioxygen + 4-(trimethylammonio)butanoate  (intracellular)
   Genes: BBOX1
   KEGG R02397

5. L-2-aminoadipate:2-oxoglutarate aminotransferase, EC 2.6.1.39
   2-oxoglutarate + L-2-aminoadipate ⇌ 2-oxoadipate(2-) + L-glutamate  (intracellular)
   Genes: AADAT
   KEGG R01939

6. 2-Oxoadipate:lipoamde 2-oxidoreductase(decarboxylating and acceptor-succinylating), EC 1.2.4.2
   2 H(+) + 2-oxoadipate(2-) + Enzyme N6-(lipoyl)lysine ⇌ CO(2) + [Dihydrolipoyllysine-residue succinyltransferase] S-glutaryldihydrolipoyllysine  (intracellular)
   Genes: OGDHL or OGDH
   KEGG R01940

7. Glutaryl-CoA:dihydrolipoamide S-succinyltransferase, EC 2.3.1.61
   dihydrolipoylprotein + glutaryl-CoA(5-) ⇌ CoA + [Dihydrolipoyllysine-residue succinyltransferase] S-glutaryldihydrolipoyllysine  (intracellular)
   Genes: DLST
   KEGG R02571

8. N6,N6,N6-Trimethyl-L-lysine,2-oxoglutarate:oxygen oxidoreductase (3-hydroxylating), EC 1.14.11.8
   CO(2) + succinate(2-) + 3-hydroxy-N(6),N(6),N(6)-trimethyl-L-lysine zwitterion ⇌ N(6),N(6),N(6)-trimethyl-L-lysine + 2-oxoglutarate + dioxygen  (intracellular)
   Genes: TMLHE or TMLHE
   KEGG R03451

9. N6-(L-1,3-Dicarboxypropyl)-L-lysine:NADP+ oxidoreductase (L-lysine-forming), EC 1.5.1.7, 1.5.1.8
   H2O + L-saccharopine + NADP(+) ⇌ H(+) + 2-oxoglutarate + NADPH + L-lysinium(1+)  (intracellular)
   Genes: AASS
   KEGG R00716

10. Protein lysine,2-oxoglutarate:oxygen oxidoreductase (5-hydroxylating), EC 1.14.11.4
   CO(2) + H2O + succinate(2-) + a [procollagen]-5-hydroxy-L-lysine ⇌ 2-oxoglutarate + dioxygen + Protein lysine  (intracellular)
   Genes: PLOD2 or PLOD1 or PLOD3
   KEGG R03376

11. N6-(L-1,3-Dicarboxypropyl)-L-lysine:NAD+ oxidoreductase (L-lysine-forming), EC 1.5.1.7
   H2O + L-saccharopine + NAD(+) ⇌ H(+) + NADH(2-) + 2-oxoglutarate + L-lysinium(1+)  (intracellular)
   Genes: AASS
   KEGG R00715

12. N6-(L-1,3-Dicarboxypropyl)-L-lysine:NAD+ oxidoreductase, EC 1.5.1.9
   H2O + L-saccharopine + NAD(+) ⇌ H(+) + NADH(2-) + allysine zwitterion + L-glutamate  (intracellular)
   Genes: AASS
   KEGG R02313

13. L-2-Aminoadipate-6-semialdehyde:NAD+ 6-oxidoreductase, EC 1.2.1.-, 1.2.1.31
   H2O + allysine zwitterion + NAD(+) ⇌ 2 H(+) + NADH(2-) + L-2-aminoadipate  (intracellular)
   Genes: ALDH7A1
   KEGG R03102

14. L-2-Aminoadipate-6-semialdehyde:NADP+ 6-oxidoreductase, EC 1.2.1.31
   H2O + allysine zwitterion + NADP(+) ⇌ 2 H(+) + L-2-aminoadipate + NADPH  (intracellular)
   Genes: ALDH7A1
   KEGG R03103

15. Butanoyl-CoA:(acceptor) 2,3-oxidoreductase, EC 1.3.1.44, 1.3.8.1, 1.3.99.2
   H(+) + NADH(2-) + crotonoyl-CoA(4-) ⇌ butanoyl-CoA + NAD(+)  (intracellular)
   Genes: ACADS or ACADSB or ACADM or ACOX1 or ACOX3
   KEGG R01171

16. N6-(L-1,3-Dicarboxypropyl)-L-lysine:NADP+ oxidoreductase, EC 1.5.1.10, 1.5.1.9
   H2O + L-saccharopine + NADP(+) ⇌ H(+) + allysine zwitterion + NADPH + L-glutamate  (intracellular)
   Genes: AASS
   KEGG R02315

17. L-Pipecolate:oxygen 1,6-oxidoreductase, EC 1.5.3.7
   H(+) + hydrogen peroxide + L-1-piperideine-6-carboxylate ⇌ dioxygen + L-pipecolate  (intracellular)
   Genes: PIPOX
   KEGG R02204

18. L-Pipecolate:(acceptor) 1,6-oxidoreductase, EC 1.5.99.3
   H(+) + FADH2 + L-1-piperideine-6-carboxylate ⇌ L-pipecolate + FAD  (intracellular)
   Genes: PIPOX
   KEGG R02205

19. R03875, EC 2.1.1.43, 2.1.1.59, 2.1.1.60
   H(+) + S-adenosyl-L-homocysteine + Protein N6-methyl-L-lysine ⇌ S-adenosyl-L-methionine + Protein lysine  (intracellular)
   Genes: SETD1B or SUV39H2 or SETD1A or NSD3 or KMT2A or SETD2 or ASH1L or KMT2C or DOT1L or SETD7 or KMT5C or EHMT2 or KMT2B or NSD2 or SETDB2 or KMT2E or KMT2D or KMT5A or SETDB1 or SUV39H1 or LOC101150409 or KMT5B or EHMT1
   KEGG R03875

20. S-adenosyl-L-methionine:cytochrome-c-L-lysine N6-methyltransferase, EC 2.1.1.43, 2.1.1.59, 2.1.1.60
   S-adenosyl-L-homocysteine + protein N6,N6-dimethyl-L-lysine ⇌ S-adenosyl-L-methionine + Protein N6-methyl-L-lysine  (intracellular)
   Genes: SETD1B or SUV39H2 or SETD1A or NSD3 or KMT2A or SETD2 or ASH1L or KMT2C or DOT1L or SETD7 or KMT5C or EHMT2 or KMT2B or NSD2 or SETDB2 or KMT2E or KMT2D or KMT5A or SETDB1 or SUV39H1 or LOC101150409 or KMT5B or EHMT1
   KEGG R04866

21. S-adenosyl-L-methionine:cytochrome-c-L-lysine N6-methyltransferase, EC 2.1.1.43, 2.1.1.59, 2.1.1.60
   S-adenosyl-L-homocysteine + Protein N6,N6,N6-trimethyl-L-lysine ⇌ S-adenosyl-L-methionine + protein N6,N6-dimethyl-L-lysine  (intracellular)
   Genes: SETD1B or SUV39H2 or SETD1A or NSD3 or KMT2A or SETD2 or ASH1L or KMT2C or DOT1L or SETD7 or KMT5C or EHMT2 or KMT2B or NSD2 or SETDB2 or KMT2E or KMT2D or KMT5A or SETDB1 or SUV39H1 or LOC101150409 or KMT5B or EHMT1
   KEGG R04867

22. Glutaryl-CoA:(acceptor) 2,3-oxidoreductase (decarboxylating), EC 1.3.8.6, 1.3.99.7
   CO(2) + crotonoyl-CoA(4-) + a reduced electron-transfer flavoprotein ⇌ Electron-transferring flavoprotein + glutaryl-CoA(5-)  (intracellular)
   Genes: GCDH
   KEGG R02488

23. Acetyl-CoA:acetyl-CoA C-acetyltransferase, EC 2.3.1.16, 2.3.1.9
   CoA + acetoacetyl-CoA(4-) ⇌ 2 acetyl-CoA(4-)  (intracellular)
   Genes: ACAT2 or ACAT1
   KEGG R00238

24. UDPgalactose:procollagen-5-hydroxy-L-lysine D-galactosyltransferase, EC 2.4.1.50
   H(+) + UDP + procollagen 5-(D-galactosyloxy)-L-lysine ⇌ UDP-alpha-D-galactose + a [procollagen]-5-hydroxy-L-lysine  (intracellular)
   Genes: COLGALT2 or COLGALT1 or PLOD3
   KEGG R03380

Subsystem: Lysine degradation